Organism: Romboutsia sp. CE17, genome GCF_012317385.1 (Clostridia); 10 of 11 orthologous groups of one pathway present.

- Cdd, Cytidine deaminase (COG0295; EC 3.5.4.5): HF520_RS02760 (WP_168572572.1, 140 aa), HF520_RS06225 (WP_168573195.1, 141 aa)
- SsnA, Cytosine deaminase (COG0402; EC 3.5.4.1): HF520_RS01710 (WP_168572386.1, 454 aa), HF520_RS15110 (WP_168574698.1, 445 aa)
- Upp, Uracil phosphoribosyltransferase (COG0035; EC 2.4.2.9): HF520_RS14270 (WP_168574548.1, 209 aa)
- PyrR, Uracil phosphoribosyltransferase (COG2065; EC 2.4.2.9): HF520_RS09840 (WP_168573862.1, 177 aa)
- Udk, Uridine kinase (COG0572; EC 2.7.1.48): HF520_RS09445 (WP_168573787.1, 212 aa), HF520_RS11525 (WP_168574170.1, 555 aa)
- DeoA, Thymidine phosphorylase (COG0213; EC 2.4.2.4): HF520_RS09465 (WP_168573790.1, 441 aa)
- NrdB, Ribonucleotide reductase beta subunit (COG0208; EC 1.17.4.1): HF520_RS04910 (WP_168572969.1, 324 aa)
- NrdA, Ribonucleotide reductase alpha subunit (COG0209; EC 1.17.4.1): HF520_RS04790 (WP_168572945.1, 709 aa), HF520_RS04905 (WP_168572968.1, 699 aa)
- Tdk, Thymidine kinase (COG1435; EC 2.7.1.21): HF520_RS14235 (WP_168574849.1, 193 aa)
- URH1, Pyrimidine-specific ribonucleoside hydrolase (COG1957; EC 3.2.2.8): HF520_RS07460 (WP_168573424.1, 322 aa)
Not found in this genome: Udp (COG2820)

Pathway or system: Pyrimidine salvage.
